MAP3K4: predicted functional interactions
Reactome functional interaction network. Organism: Homo sapiens.

- MAP3K4 has a predicted functional interaction (classifier score) with GSK3B (0.93), MAP2K1 (0.92), MAP2K3 (0.92), MAP3K15 (0.92), MAP3K19 (0.90), MAP3K2 (0.92), MAP3K3 (0.92), MAP3K6 (0.92), MAPK11 (0.92), MAPK12 (0.90), MAPK13 (0.98), MAPK14 (0.90), MAPK8 (0.92).